Pathway: Prodigiosin biosynthesis - Bradyrhizobium zaerense LLZ17
KEGG pathway bral00333
Organism: Bradyrhizobium zaerense LLZ17
Genes are placed on KEGG's reference pathway by orthology. The organism may not use every step.
Only part of this genome's gene assignments is listed here.
Class: Metabolism > Biosynthesis of other secondary metabolites

Reactions
- Malonyl-CoA => Dodecanoyl-[acyl-carrier protein]. Malonyl-CoA + Acetyl-CoA <=> Dodecanoyl-[acyl-carrier protein] (R11671). Catalysed by enoyl-[acyl-carrier protein] reductase I: fabI (AB8Z38_14230), fabI (AB8Z38_24265).
